Organism: Nothocercus nigrocapillus. Proteins placed by automatic annotation (unreviewed entries).

Sub-pathway: acetoacetate and fumarate from L-phenylalanine
Step 1 of 6: phenylalanine 4-monooxygenase (EC 1.14.16.1). Genes: Pah (NOTNIG_R03399, A0A851T067)
  (6R)-L-erythro-5,6,7,8-tetrahydrobiopterin + L-phenylalanine + O2 = (4aS,6R)-4a-hydroxy-L-erythro-5,6,7,8-tetrahydrobiopterin + L-tyrosine [RHEA:20273]
Step 2 of 6: tyrosine transaminase (EC 2.6.1.5); aromatic-amino-acid transaminase (EC 2.6.1.57). Genes: Tat (NOTNIG_R13436, A0A851TGA6)
  L-tyrosine + 2-oxoglutarate = 3-(4-hydroxyphenyl)pyruvate + L-glutamate [RHEA:15093]
Step 4 of 6: homogentisate 1,2-dioxygenase (EC 1.13.11.5). Genes: Hgd (NOTNIG_R00131, A0A851SNG8)
  homogentisate + O2 = 4-maleylacetoacetate + H(+) [RHEA:15449]
Step 5 of 6: maleylacetoacetate isomerase (EC 5.2.1.2); glutathione transferase (EC 2.5.1.18). Genes: Gstz1 (NOTNIG_R07227, A0A851SIF5)
  4-maleylacetoacetate = 4-fumarylacetoacetate [RHEA:14817]
  RX + glutathione = an S-substituted glutathione + a halide anion + H(+) [RHEA:16437]
Step 6 of 6: fumarylacetoacetase (EC 3.7.1.2). Genes: Fah (NOTNIG_R08229, A0A851TJB2)
  4-fumarylacetoacetate + H2O = acetoacetate + fumarate + H(+) [RHEA:10244]

Pathway: L-phenylalanine degradation (amino-acid degradation) in Nothocercus nigrocapillus.
